Organism: Thalassotalea algicola. Proteins placed by automatic annotation (unreviewed entries).

Sub-pathway: phenylpyruvate from prephenate
Step 1 of 1: prephenate dehydratase (EC 4.2.1.51); chorismate mutase (EC 5.4.99.5). Genes: pheA (HII17_04925, A0A7Y0LAD6)
  prephenate + H(+) = 3-phenylpyruvate + CO2 + H2O [RHEA:21648]
  chorismate = prephenate [RHEA:13897]

Pathway: L-phenylalanine biosynthesis (amino-acid biosynthesis) in Thalassotalea algicola.
